One subsystem of EMBL GEMs Paenibacillus borealis DSM 13188, a genome-scale metabolic model of Paenibacillus borealis DSM 13188: 4 reactions and 1 gene.
The model file names no subsystems; reactions are grouped by the subsystem or pathway that their identifiers have in BiGG, VMH, KEGG or MetaCyc, so a group may be only a fragment of its pathway.

reaction | equation | compartment | EC | gene rule | PMID
3-oxoadipate enol-lactone hydrolase | H2O + 5-Oxo-4,5-dihydrofuran-2-acetate -> H+ + 3-Oxoadipate | cytosol | 3.1.1.24 | WP_042217650.1 | -
3-oxoadipate CoA-transferase | Succinyl-CoA + 3-Oxoadipate -> 3-Oxoadipyl-CoA + Succinate | cytosol | 2.8.3.6 | - | -
Protocatechuate 3 4 dioxygenase | O2 + 3,4-Dihydroxybenzoate -> 2 H+ + Cis,cis-Butadiene-1,2,4-tricarboxylate | cytosol | 1.13.11.3 | - | -
MUCCY kt | H+ + Cis,cis-Butadiene-1,2,4-tricarboxylate -> 4-Carboxymuconolactone | cytosol | 5.5.1.2 | - | -

Subsystem: Aromatic Compounds Degradation, B Ketoadipate pathway